# Lysosome - Paraburkholderia terricola
KEGG pathway pts04142
Organism: Paraburkholderia terricola (Prokaryotes > Bacteria > Betaproteobacteria > Paraburkholderia)
Genes are placed on KEGG's reference pathway by orthology. The organism may not use every step.
Only part of this genome's gene assignments is listed here.
Class: Cellular Processes > Transport and catabolism

Lysosomes are membrane-delimited organelles in animal cells serving as the cell's main digestive compartment to which all sorts of macromolecules are delivered for degradation. They contain more than 40 hydrolases in an acidic environment (pH of about 5). After synthesis in the ER, lysosomal enzymes are decorated with mannose-6-phosphate residues, which are recognized by mannose-6-phosphate receptors in the trans-Golgi network. They are packaged into clathrin-coated vesicles and are transported to late endosomes. Substances for digestion are acquired by the lysosomes via a series of processes including endocytosis, phagocytosis, and autophagy.

## Genes
  CUJ90_06015: hypothetical protein [K24915]
